# Chromatin organisation > DNA methylation > RNA-directed DNA methylation (RdDM) pathway > auxiliary factor (MORC)

Organism: Triticum dicoccoides
Source: MapMan bin assignment (PLAZA 5.0)

Genes assigned to this bin (13):
- TRIDC7BG021120
- TRIDC3BG053670
- TRIDC1BG006200
- TRIDC7AG030300
- LOC119330203 (protein MICRORCHIDIA 2-like)
- TRIDC3AG047470
- LOC119276073 (protein MICRORCHIDIA 6-like)
- TRIDC1AG056660
- TRIDC7AG055570
- LOC119268043 (protein MICRORCHIDIA 6-like)
- TRIDC2BG042370
- TRIDC7BG041030
- TRIDC2AG039340

Identifier: 12.5.1.2
Parent bin: Chromatin organisation > DNA methylation > RNA-directed DNA methylation (RdDM) pathway
